RNA biosynthesis > RNA polymerase II-dependent transcription > transcription co-activation > MEDIATOR complex > other components > component MED25
Spirodela polyrhiza, MapMan bin assignment (MapMan store resource 545)

Identifier: 15.3.4.4.5.1
Parent bin: RNA biosynthesis > RNA polymerase II-dependent transcription > transcription co-activation > MEDIATOR complex > other components

Genes assigned to this bin (1):
- spipo14g0040900
